Organism: Citrus clementina
Source: MapMan bin assignment (PLAZA 5.0)

Genes assigned to this bin (1):
- LOC18038641 (purine-uracil permease NCS1)

MapMan bin: Solute transport > carrier-mediated transport > APC superfamily > NCS-1 family > nucleobase cation transporter (PLUTO)
Identifier: 24.2.3.2.1
Parent bin: Solute transport > carrier-mediated transport > APC superfamily > NCS-1 family
